# Styrene degradation - Riemerella columbina
KEGG pathway rcl00643
Organism: Riemerella columbina (Prokaryotes > Bacteria > Bacteroidota > Riemerella)
Derived from the reference map by orthology, which does not show that the pathway is active here.
Class: Metabolism > Xenobiotics biodegradation and metabolism

[Reactions]
Homogentisate => 4-Maleylacetoacetate. Homogentisate + Oxygen <=> 4-Maleylacetoacetate (R02519, EC 1.13.11.5). Catalysed by homogentisate 1,2-dioxygenase: NYR17_07850.
4-Fumarylacetoacetate => Fumarate + Acetoacetate. Acetoacetate + Fumarate <=> 4-Fumarylacetoacetate + H2O (R01364, EC 3.7.1.2). Catalysed by fumarylacetoacetase: fahA (NYR17_07825).
